Organism: Brevibacillus nitrificans. Proteins placed by automatic annotation (unreviewed entries).

Sub-pathway: L-leucine from 3-methyl-2-oxobutanoate
Step 1 of 4: 2-isopropylmalate synthase (EC 2.3.3.13). Genes: leuA (EDM59_16735, A0A3M8D998), leuA (EDM59_15430, A0A3M8D9E2)
  3-methyl-2-oxobutanoate + acetyl-CoA + H2O = (2S)-2-isopropylmalate + CoA + H(+) [RHEA:21524]
Step 2 of 4: 3-isopropylmalate dehydratase (EC 4.2.1.33). Genes: leuC (EDM59_07465, A0A3M8DLE9), leuD (EDM59_07470, A0A3M8DLK2)
  (2R,3S)-3-isopropylmalate = (2S)-2-isopropylmalate [RHEA:32287]
Step 3 of 4: 3-isopropylmalate dehydrogenase (EC 1.1.1.85). Genes: leuB (EDM59_16740, A0A3M8D800)
  (2R,3S)-3-isopropylmalate + NAD(+) = 4-methyl-2-oxopentanoate + CO2 + NADH [RHEA:32271]
Step 4 of 4: branched-chain-amino-acid transaminase (EC 2.6.1.42). Genes: EDM59_16470 (A0A3M8D8V4)
  L-leucine + 2-oxoglutarate = 4-methyl-2-oxopentanoate + L-glutamate [RHEA:18321]
  L-valine + 2-oxoglutarate = 3-methyl-2-oxobutanoate + L-glutamate [RHEA:24813]
  L-isoleucine + 2-oxoglutarate = (S)-3-methyl-2-oxopentanoate + L-glutamate [RHEA:24801]
Step 4 of 4: branched-chain-amino-acid transaminase (EC 2.6.1.42). Genes: ilvE (EDM59_06085, A0A3M8DMK5)
  L-isoleucine + 2-oxoglutarate = (S)-3-methyl-2-oxopentanoate + L-glutamate [RHEA:24801]
  L-valine + 2-oxoglutarate = 3-methyl-2-oxobutanoate + L-glutamate [RHEA:24813]
  L-leucine + 2-oxoglutarate = 4-methyl-2-oxopentanoate + L-glutamate [RHEA:18321]

Not placed at a step:
Other members. Genes: EDM59_16450 (A0A3M8D9Z0)

Pathway: L-leucine biosynthesis (amino-acid biosynthesis) in Brevibacillus nitrificans.
